One subsystem of Gut microbiome atlas model msp_0580, a genome-scale metabolic model of unclassified Fusobacterium (metagenomic species pangenome msp_0580): 11 reactions.
The model file names no subsystems; reactions are grouped by the subsystem or pathway that their identifiers have in BiGG, VMH, KEGG or MetaCyc, so a group may be only a fragment of its pathway.

reaction | equation | compartment | EC | gene rule | PMID
Acetyl-CoA:acetyl-CoA C-acetyltransferase | CoA + Acetoacetyl-CoA => 2 Acetyl-CoA | cytosol | 2.3.1.16, 2.3.1.9 | - | -
Palmitoyl-CoA:oxygen 2-oxidoreductase | FADH2 + (2E)-Hexadecenoyl-CoA => FAD + Palmitoyl-CoA | cytosol | 1.3.3.6, 1.3.99.3, 1.3.99.13, 1.3.99.- | - | -
(S)-3-Hydroxybutanoyl-CoA hydro-lyase | (S)-3-Hydroxybutyryl-CoA <=> H2O + Crotonyl-CoA | cytosol | 4.2.1.17 | - | -
Butanoyl-CoA:oxygen 2-oxidoreductase | Crotonyl-CoA + FADH2 => FAD + Butyryl-CoA | cytosol | 1.3.3.6, 1.3.99.2, 1.3.99.3, 1.3.99.- | - | -
Octanoyl-CoA:oxygen 2-oxidoreductase | FADH2 + (2E)-Octenoyl-CoA => FAD + Octanoyl-CoA | cytosol | 1.3.3.6, 1.3.99.3, 1.3.99.13, 1.3.99.- | - | -
Lauroyl-CoA:(acceptor) 2,3-oxidoreductase | FADH2 + (2E)-Dodecenoyl-CoA => FAD + Lauroyl-CoA | cytosol | 1.3.3.6, 1.3.99.3, 1.3.99.13, 1.3.99.- | - | -
Tetradecanoyl-CoA:(acceptor) 2,3-oxidoreductase | FADH2 + (2E)-Tetradecenoyl-CoA => FAD + Myristoyl-CoA | cytosol | 1.3.3.6, 1.3.99.3, 1.3.99.13, 1.3.99.- | - | -
Hexanoyl-CoA:(acceptor) 2,3-oxidoreductase | FADH2 + (2E)-Hexenoyl-CoA => FAD + Hexanoyl-CoA | cytosol | 1.3.3.6, 1.3.99.2, 1.3.99.3, 1.3.99.13, 1.3.99.- | - | -
Decanoyl-CoA:(acceptor) 2,3-oxidoreductase | FADH2 + (2E)-Decenoyl-CoA => FAD + Decanoyl-CoA | cytosol | 1.3.3.6, 1.3.99.3, 1.3.99.13, 1.3.99.- | - | -
primary_alcohol:NAD+ oxidoreductase | NADH + H+ + RCHO => NAD + 1-Alcohol | cytosol | 1.1.1.1, 1.1.1.71 | - | -
Rubredoxin:NAD+ oxidoreductase | NAD + Reduced rubredoxin <=> NADH + H+ + Oxidized rubredoxin | cytosol | 1.18.1.1, 1.18.1.4 | - | -

Subsystem: Fatty Acid Degradation